Glycerol degradation via glycerol kinase pathway in Robiginitalea myxolifaciens

Class: Polyol metabolism. Proteins placed by automatic annotation (unreviewed entries).

Sub-pathway: sn-glycerol 3-phosphate from glycerol
Step 1 of 1: glycerol kinase (EC 2.7.1.30). Genes: glpK (SAMN04490243_1458, A0A1I6GA42)
  glycerol + ATP = sn-glycerol 3-phosphate + ADP + H(+) [RHEA:21644]
